2697499.4 (emmamglass/ProbioticsAndWomensHealth): Glucosinolate biosynthesis
Organism: Dietzia massiliensis
6 reactions and 1 gene.
The model file names no subsystems; reactions are grouped by the subsystem or pathway that their identifiers have in BiGG, VMH, KEGG or MetaCyc, so a group may be only a fragment of its pathway.
Gene identifiers with a prefix, such as dit:C3V38_15210, appear to be sequence matches in KEGG and can belong to other species.

reaction | equation | compartment | EC | gene rule | PMID
2-(2'-methylthio)ethylmalate hydroxymutase | 2-(2'-Methylthio)ethylmalate <=> 3-(2'-Methylthio)ethylmalate | cytosol | 5.4.4.- | dit:C3V38_15210 | -
2-(3'-methylthio)heptylmalate hydroxymutase | 2-(7'-Methylthio)heptylmalate <=> 3-(7'-Methylthio)heptylmalate | cytosol | 5.4.4.- | dit:C3V38_15210 | -
2-(3'-methylthio)butylmalate hydroxymutase | 2-(4'-Methylthio)butylmalate <=> 3-(4'-Methylthio)butylmalate | cytosol | 5.4.4.- | dit:C3V38_15210 | -
2-(3'-methylthio)pentylmalate hydroxymutase | 2-(5'-Methylthio)pentylmalate <=> 3-(5'-Methylthio)pentylmalate | cytosol | 5.4.4.- | dit:C3V38_15210 | -
2-(3'-methylthio)hexylmalate hydroxymutase | 2-(6'-Methylthio)hexylmalate <=> 3-(6'-Methylthio)hexylmalate | cytosol | 5.4.4.- | dit:C3V38_15210 | -
2-(3'-methylthio)propylmalate hydroxymutase | 2-(3'-Methylthio)propylmalate <=> 3-(3'-Methylthio)propylmalate | cytosol | 5.4.4.- | dit:C3V38_15210 | -